Organism: Nitrosomonas europaea ATCC 19718. Proteins placed by automatic annotation (unreviewed entries).

Sub-pathway: prephenate from chorismate
Step 1 of 1: chorismate mutase (EC 5.4.99.5); prephenate dehydratase (EC 4.2.1.51). Genes: pheA (NE0335, Q820R9)
  chorismate = prephenate [RHEA:13897]
  prephenate + H(+) = 3-phenylpyruvate + CO2 + H2O [RHEA:21648]

Pathway: prephenate biosynthesis (metabolic intermediate biosynthesis) in Nitrosomonas europaea ATCC 19718.
